Clusters of the STRING functional association network
Organism: Citrus sinensis
Each line gives the genes, then the name.

A0A067D0K2, A0A067D1F0, A0A067DHN0, A0A067DI13, A0A067DI26, A0A067DLB4, A0A067DPB7, A0A067DQ00, A0A067DTK4, A0A067DUD7, A0A067DV28, A0A067DZ27, A0A067E2F2, A0A067E498, A0A067E8S2, A0A067EKX5, A0A067EQW6, A0A067ER33, A0A067EY25, A0A067F587, A0A067FJP7, A0A067HDL3 -> Aldo/keto reductase family
A0A067D0K2, A0A067D1F0, A0A067DI13, A0A067DI26, A0A067DQ00, A0A067DZ27, A0A067E2F2, A0A067EKX5 -> Aldo/keto reductase family
A0A067DUD7, A0A067DV28, A0A067E498, A0A067EQW6, A0A067EY25, A0A067F587 -> Siderophore metabolic process, and Short chain dehydrogenase
A0A067CZL7, A0A067DIG0, A0A067DJ38, A0A067DLV2, A0A067DPN2, A0A067DQM9, A0A067DZG2, A0A067E3N7, A0A067EBT2, A0A067EM23, A0A067F6X6, A0A067F7Z8, A0A067F8V1, A0A067F9S3, A0A067FJ39, A0A067FT88, A0A067H0K0 -> Eukaryotic translation elongation factor 1 complex, and Protein methylation
A0A067D3V4, A0A067DPY2, A0A067E229, A0A067EKT3, A0A067F8C7, A0A067FBP7, A0A067G744, A0A067G943, A0A067H5F2, A0A067H5V1 -> Mixed, incl. GMC oxidoreductase, and GMC oxidoreductase
A0A067E229, A0A067EKT3, A0A067F8C7, A0A067FBP7, A0A067G943 -> Mixed, incl. GMC oxidoreductase, and GMC oxidoreductase
A0A067DLL0, A0A067DTF7, A0A067E6I9, A0A067ETK8, A0A067F4U6, A0A067FF92, A0A067FFS0, A0A067FIP1, A0A067FS43, A0A067H278, A0A067H3Y4, A0A067HD94 -> Mixed, incl. NADPH-dependent oxidoreductase AOR-like, and Zinc-binding dehydrogenase
A0A067DLL0, A0A067E6I9, A0A067ETK8, A0A067F4U6, A0A067FF92, A0A067FIP1, A0A067HD94 -> Zinc-binding dehydrogenase, and NADPH-dependent oxidoreductase AOR-like
A0A067CZL7, A0A067DIG0, A0A067DJ38, A0A067DPN2, A0A067E3N7, A0A067EBT2, A0A067EM23, A0A067F6X6, A0A067F7Z8, A0A067F8V1, A0A067F9S3, A0A067FT88 -> Mixed, incl. Eukaryotic translation elongation factor 1 complex, and Elongation factor 1-gamma, plant
A0A067DIG0, A0A067EBT2, A0A067F6X6, A0A067F9S3, A0A067FT88 -> EF-1 guanine nucleotide exchange domain, and Elongation factor 1-gamma, plant
A0A067DYS5, A0A067DZ85, A0A067E5I1, A0A067E7G5, A0A067E862, A0A067EB56, A0A067EIN3, A0A067ELD9, A0A067ERT0, A0A067F2V0, A0A067FJB5, A0A067FK77, A0A067GB29 -> Inositol oxygenase, and Aldo/keto reductase, conserved site
A0A067E5I1, A0A067E7G5, A0A067E862, A0A067FJB5, A0A067FK77, A0A067GB29 -> Acyl chain remodeling of DAG and TAG, and Carbohydrate kinase, FGGY
A0A067DYS5, A0A067EIN3, A0A067ELD9, A0A067ERT0, A0A067F2V0 -> Inositol oxygenase, and Aldo-keto reductase family 4C
A0A067D4W6, A0A067D522, A0A067DB47, A0A067DEM1, A0A067DFC3, A0A067DFL9, A0A067DG20, A0A067DGQ3, A0A067DIA7, A0A067DQ76, A0A067DRQ5, A0A067DRW7, A0A067DT42, A0A067E4T0, A0A067E5Q7, A0A067E8P6, A0A067E8T5, A0A067E9X0, A0A067EEB8, A0A067EU16, A0A067F6N5, A0A067FHM1, A0A067G6L5, A0A067G7P7, A0A067GBC6, A0A067GCG2, A0A067GCR3, A0A067GG13, A0A067GLC0, A0A067GPX4, MENG, A0A067GVY7, A0A067GXV4, A0A067GY87, A0A067H1C3 -> Medium-chain dehydrogenase/reductase, and NADPH dehydrogenase (quinone) activity
A0A067D4W6, A0A067D522, A0A067DB47, A0A067DEM1, A0A067DFL9, A0A067DIA7, A0A067DQ76, A0A067DRQ5, A0A067DRW7, A0A067DT42, A0A067E5Q7, A0A067E8P6, A0A067E8T5, A0A067E9X0, A0A067EEB8, A0A067EU16, A0A067F6N5, A0A067FHM1, A0A067G6L5, A0A067G7P7, A0A067GBC6, A0A067GCG2, A0A067GCR3, A0A067GG13, A0A067GLC0, A0A067GPX4, MENG, A0A067GVY7, A0A067GXV4, A0A067H1C3 -> Medium-chain dehydrogenase/reductase, and NADPH dehydrogenase (quinone) activity
A0A067D522, A0A067DB47, A0A067DEM1, A0A067DRQ5, A0A067E8P6, A0A067E8T5, A0A067E9X0, A0A067EEB8, A0A067F6N5, A0A067FHM1, A0A067G6L5, A0A067G7P7, A0A067GBC6, A0A067GCG2, A0A067GCR3, A0A067GG13, A0A067GLC0, A0A067GPX4, MENG, A0A067GVY7, A0A067H1C3 -> Mixed, incl. NADPH dehydrogenase (quinone) activity, and Glutathione S-transferase Omega/GSH
A0A067D522, A0A067DB47, A0A067E9X0, A0A067F6N5, A0A067FHM1, A0A067G6L5, A0A067GBC6, A0A067GLC0, A0A067GVY7, A0A067H1C3 -> NADPH dehydrogenase (quinone) activity, and Photosystem stoichiometry adjustment
A0A067F6N5, A0A067FHM1, A0A067GLC0, A0A067GVY7, A0A067H1C3 -> NADPH dehydrogenase (quinone) activity
A0A067E8T5, A0A067GCG2, A0A067GCR3, A0A067GG13, A0A067GPX4 -> Glutathione S-transferase Omega/GSH, and Flavoprotein WrbA-like
A0A067D4W6, A0A067DFL9, A0A067DQ76, A0A067DT42, A0A067E5Q7 -> 2-alkenal reductase [NAD(P)+] activity
A0A067D2Z7, A0A067DD43, A0A067DE85, A0A067E4G7, A0A067EA24, A0A067EFH2, A0A067FVX6, A0A067GBG1, A0A067GKD9, A0A067H5Q8 -> Mixed, incl. NADPH binding, and Quinone oxidoreductase/zeta-crystallin, conserved site
A0A067D2Z7, A0A067DD43, A0A067DE85, A0A067EFH2, A0A067GBG1 -> NADPH binding, and NmrA-like domain
A0A067E4G7, A0A067EA24, A0A067FVX6, A0A067GKD9, A0A067H5Q8 -> Mixed, incl. Quinone oxidoreductase/zeta-crystallin, conserved site, and Zinc-ribbon
A0A067D899, A0A067D8S0, A0A067DGA9, A0A067DHR2, A0A067DJ76, A0A067DN55, A0A067E093, A0A067E5U8, A0A067E5V9, THI1, A0A067EGP5, A0A067ENX1, A0A067ESD2, A0A067ETZ3, A0A067EVV4, A0A067EXL8, A0A067F0C4, A0A067F3Z6, A0A067F7H5, A0A067F8B3, A0A067F8M8, A0A067FAX4, A0A067FHQ4, A0A067FI53, A0A067FIV0, A0A067FN12, A0A067FUE0, A0A067FXJ4, A0A067G0X5, A0A067G6G1, A0A067G8Q7, THI1-2, A0A067GF24, A0A067GFC6, A0A067GMY6, A0A067GQC4, A0A067H3T0, A0A067H609, A0A067HC29 -> Mixed, incl. Vitamin B6 metabolism, and Thiamine metabolic process
A0A067DJ76, A0A067DN55, A0A067E093, A0A067E5U8, THI1, A0A067EGP5, A0A067ENX1, A0A067ESD2, A0A067ETZ3, A0A067EVV4, A0A067EXL8, A0A067F0C4, A0A067FAX4, A0A067FHQ4, A0A067FIV0, A0A067FUE0, A0A067G0X5, A0A067G6G1, A0A067G8Q7, THI1-2, A0A067GMY6, A0A067GQC4, A0A067H3T0, A0A067H609, A0A067HC29 -> Vitamin B6 metabolism, and Thiamine metabolic process
A0A067DJ76, A0A067E5U8, THI1, A0A067EGP5, A0A067FAX4, A0A067FUE0, A0A067G8Q7, THI1-2, A0A067GQC4, A0A067H609 -> Thiamine metabolic process
A0A067DJ76, A0A067EGP5, A0A067FAX4, A0A067FUE0, A0A067G8Q7 -> Thiamine diphosphate metabolic process
A0A067ENX1, A0A067F0C4, A0A067FHQ4, A0A067FIV0, A0A067G0X5, A0A067GMY6, A0A067H3T0 -> Pyridoxine metabolic process
A0A067D899, A0A067D8S0, A0A067DGA9, A0A067DHR2, A0A067E5V9, A0A067F3Z6, A0A067F7H5, A0A067F8B3, A0A067F8M8, A0A067FI53, A0A067FN12, A0A067FXJ4, A0A067GF24, A0A067GFC6 -> Mixed, incl. Phenazine biosynthesis-like protein, and Pyridoxal phosphate homeostasis protein
A0A067DGA9, A0A067F3Z6, A0A067F7H5, A0A067F8M8, A0A067FI53, A0A067FXJ4, A0A067GF24, A0A067GFC6 -> Mixed, incl. Pyridoxal phosphate homeostasis protein, and Pyridoxine kinase
A0A067D899, A0A067D8S0, A0A067DHR2, A0A067F8B3, A0A067FN12 -> Phenazine biosynthesis-like protein, and Methyltransferase small domain
A0A067D2S7, A0A067D2U0, A0A067D499, A0A067D5W8, A0A067D9I8, A0A067DDU9, A0A067DFU5, A0A067DFZ3, A0A067DGC4, A0A067DLL9, A0A067DMT8, A0A067DN31, A0A067DQI8, A0A067DRA4, A0A067DSA4, A0A067DX23, A0A067DX28, A0A067DXF4, A0A067DXF8, A0A067DXT7, A0A067E1E1, A0A067E1I0, A0A067E3D8, A0A067E540, A0A067E783, A0A067E9F2, A0A067ECN5, A0A067ECS9, A0A067EN47, A0A067EQB8, A0A067EYX4, A0A067F3T8, A0A067F3T9, A0A067F3W6, A0A067F438, A0A067F6P7, A0A067F785, A0A067F7D1, A0A067FA35, A0A067FCF7, A0A067FCS9, A0A067FH15, A0A067FI21, A0A067FKN9, A0A067GE49, A0A067GJL3, A0A067GNY2, A0A067GRV9, A0A067GTU0, A0A067GUQ2, A0A067H1C1, A0A067H2V8, A0A067H702, A0A067HB94, A0A067HE02 -> Cholesterol biosynthesis, and Steroid biosynthesis
A0A067D2U0, A0A067D499, A0A067D5W8, A0A067DDU9, A0A067DFU5, A0A067DGC4, A0A067DLL9, A0A067DMT8, A0A067DN31, A0A067DQI8, A0A067DRA4, A0A067DX23, A0A067DX28, A0A067DXF4, A0A067DXF8, A0A067DXT7, A0A067E1E1, A0A067E1I0, A0A067E3D8, A0A067E540, A0A067E783, A0A067E9F2, A0A067ECS9, A0A067EN47, A0A067EYX4, A0A067F3T8, A0A067F3T9, A0A067F3W6, A0A067F438, A0A067F6P7, A0A067F785, A0A067F7D1, A0A067FA35, A0A067FCF7, A0A067FCS9, A0A067FH15, A0A067FI21, A0A067FKN9, A0A067GE49, A0A067GJL3, A0A067GNY2, A0A067GRV9, A0A067GTU0, A0A067GUQ2, A0A067H1C1, A0A067H2V8, A0A067H702, A0A067HB94, A0A067HE02 -> Cholesterol biosynthesis, and 3-beta-hydroxy-delta5-steroid dehydrogenase activity
A0A067D2U0, A0A067D499, A0A067D5W8, A0A067DDU9, A0A067DFU5, A0A067DGC4, A0A067DLL9, A0A067DMT8, A0A067DN31, A0A067DQI8, A0A067DRA4, A0A067DX23, A0A067DX28, A0A067DXF4, A0A067DXF8, A0A067DXT7, A0A067E1E1, A0A067E1I0, A0A067E3D8, A0A067E783, A0A067ECS9, A0A067EYX4, A0A067F3T8, A0A067F3T9, A0A067F3W6, A0A067F438, A0A067F6P7, A0A067F785, A0A067F7D1, A0A067FA35, A0A067FCF7, A0A067FCS9, A0A067FH15, A0A067FI21, A0A067FKN9, A0A067GE49, A0A067GJL3, A0A067GNY2, A0A067GTU0, A0A067H1C1, A0A067H2V8, A0A067H702, A0A067HB94, A0A067HE02 -> Cholesterol biosynthesis, and 3-beta-hydroxy-delta5-steroid dehydrogenase activity
A0A067D2U0, A0A067D499, A0A067D5W8, A0A067DDU9, A0A067DGC4, A0A067DLL9, A0A067DMT8, A0A067DN31, A0A067DQI8, A0A067DRA4, A0A067DX23, A0A067DX28, A0A067DXF4, A0A067DXF8, A0A067DXT7, A0A067E1I0, A0A067EYX4, A0A067F3T8, A0A067F3T9, A0A067F3W6, A0A067F438, A0A067F6P7, A0A067F7D1, A0A067FA35, A0A067FCF7, A0A067FCS9, A0A067FH15, A0A067FI21, A0A067FKN9, A0A067GE49, A0A067GJL3, A0A067GNY2, A0A067GTU0, A0A067H1C1, A0A067H2V8, A0A067HE02 -> Cholesterol biosynthesis, and 3-beta-hydroxy-delta5-steroid dehydrogenase activity
A0A067D499, A0A067DDU9, A0A067DGC4, A0A067DLL9, A0A067DMT8, A0A067DN31, A0A067DRA4, A0A067DX23, A0A067DX28, A0A067DXT7, A0A067E1I0, A0A067EYX4, A0A067F3T8, A0A067F3T9, A0A067F3W6, A0A067F438, A0A067F6P7, A0A067F7D1, A0A067FA35, A0A067FCF7, A0A067FCS9, A0A067FH15, A0A067FI21, A0A067FKN9, A0A067GE49, A0A067GJL3, A0A067GNY2, A0A067GTU0, A0A067H1C1, A0A067H2V8, A0A067HE02 -> Cholesterol biosynthesis, and 3-beta-hydroxy-delta5-steroid dehydrogenase activity
A0A067D499, A0A067DDU9, A0A067DGC4, A0A067DLL9, A0A067DN31, A0A067E1I0, A0A067EYX4, A0A067F3T8, A0A067F3T9, A0A067F3W6, A0A067F6P7, A0A067F7D1, A0A067FA35, A0A067FCF7, A0A067FCS9, A0A067FH15, A0A067FI21, A0A067FKN9, A0A067GE49, A0A067GJL3, A0A067GNY2, A0A067GTU0, A0A067H1C1, A0A067H2V8, A0A067HE02 -> Steroid biosynthesis, and Sterol desaturase activity
A0A067D499, A0A067DGC4, A0A067DLL9, A0A067E1I0, A0A067EYX4, A0A067F3T8, A0A067F3T9, A0A067F3W6, A0A067F7D1, A0A067FA35, A0A067FCF7, A0A067FCS9, A0A067FH15, A0A067FI21, A0A067FKN9, A0A067GE49, A0A067GJL3, A0A067GNY2, A0A067H1C1, A0A067H2V8 -> Steroid biosynthesis, and Sterol desaturase activity
A0A067D499, A0A067DLL9, A0A067E1I0, A0A067EYX4, A0A067F3T9, A0A067F7D1, A0A067FCS9, A0A067FH15, A0A067FKN9, A0A067GE49, A0A067H1C1 -> Steroid biosynthesis, and Sterol desaturase activity
A0A067F3T9, A0A067FCS9, A0A067FKN9, A0A067GE49, A0A067H1C1 -> Mixed, incl. Sterol reductase, conserved site, and 3-beta-hydroxysteroid dehydrogenase/C4-decarboxylase activity
